Pentose phosphate pathway in Spiroplasma turonicum Tab4c
Subsystem of EMBL GEMs Spiroplasma turonicum Tab4c, a genome-scale metabolic model of Spiroplasma turonicum Tab4c. It holds 7 reactions and 5 genes.
The model file names no subsystems; reactions are grouped by the subsystem or pathway that their identifiers have in BiGG, VMH, KEGG or MetaCyc, so a group may be only a fragment of its pathway.

reaction | equation | compartment | EC | gene rule | PMID
Glucose 6 phosphate isomerase | D-Glucose 6-phosphate <-> Beta D glucose 6 phosphate | cytosol | 5.3.1.9 | WP_075048071.1 | -
Ribose-5-phosphate isomerase | Alpha-D-Ribose 5-phosphate <-> D-Ribulose 5-phosphate | cytosol | 5.3.1.6 | WP_075047905.1 | -
Ribulose 5-phosphate 3-epimerase | D-Ribulose 5-phosphate <-> D-Xylulose 5-phosphate | cytosol | 5.1.3.1 | WP_075048035.1 | -
Transketolase | Alpha-D-Ribose 5-phosphate + D-Xylulose 5-phosphate <-> Glyceraldehyde 3-phosphate + Sedoheptulose 7-phosphate | cytosol | 2.2.1.1 | WP_075048334.1 | -
Transketolase | D-Erythrose 4-phosphate + D-Xylulose 5-phosphate <-> D-Fructose 6-phosphate + Glyceraldehyde 3-phosphate | cytosol | 2.2.1.1 | WP_075048334.1 | -
Phosphofructokinase (s7p) | ATP + Sedoheptulose 7-phosphate -> ADP + H+ + Sedoheptulose 1,7-bisphosphate | cytosol | 2.7.1.11 | WP_075048730.1 | -
Sedoheptulose 1,7-bisphosphate D-glyceraldehyde-3-phosphate-lyase | Sedoheptulose 1,7-bisphosphate <-> Dihydroxyacetone phosphate + D-Erythrose 4-phosphate | cytosol | 4.1.2.13 | - | -

Genes: WP_075048071.1, WP_075048730.1, WP_075048035.1, WP_075047905.1, WP_075048334.1